# Chromatin organisation > post-translational histone modification > histone lysine methylation > JmjC group histone demethylase activities > histone demethylase (PKDM11)

Organism: Erigeron canadensis
Source: MapMan bin assignment (PLAZA 5.0)

Genes assigned to this bin (1):
- ECA232G2495

Identifier: 12.3.3.8.7
Parent bin: Chromatin organisation > post-translational histone modification > histone lysine methylation > JmjC group histone demethylase activities
